3-deoxy-D-manno-octulosonate biosynthesis in Dyadobacter soli

Class: Carbohydrate biosynthesis. Proteins placed by automatic annotation (unreviewed entries).

Sub-pathway: 3-deoxy-D-manno-octulosonate from D-ribulose 5-phosphate
Step 2 of 3: 3-deoxy-8-phosphooctulonate synthase (EC 2.5.1.55). Genes: SAMN04487996_114117 (A0A1G7QSC0)
  D-arabinose 5-phosphate + phosphoenolpyruvate + H2O = 3-deoxy-alpha-D-manno-2-octulosonate-8-phosphate + phosphate [RHEA:14053]
